Menaquinone biosynthesis in Sandaracinobacter neustonicus

Class: Quinol/quinone metabolism. Proteins placed by automatic annotation (unreviewed entries).

Sub-pathway: menaquinol from 1,4-dihydroxy-2-naphthoate
Step 2 of 2: demethylmenaquinone methyltransferase (EC 2.1.1.163); 2-methoxy-6-polyprenyl-1,4-benzoquinol methylase (EC 2.1.1.201). Genes: ubiE (FJQ54_08050, A0A501XN19)
  a 2-demethylmenaquinol + S-adenosyl-L-methionine = a menaquinol + S-adenosyl-L-homocysteine + H(+) [RHEA:42640]
  a 2-methoxy-6-(all-trans-polyprenyl)benzene-1,4-diol + S-adenosyl-L-methionine = a 5-methoxy-2-methyl-3-(all-trans-polyprenyl)benzene-1,4-diol + S-adenosyl-L-homocysteine + H(+) [RHEA:28286]
